Fatty acid biosynthesis in Candidatus Desulfofervidus auxilii

Class: Lipid metabolism. Proteins placed by automatic annotation (unreviewed entries).

Member: beta-ketoacyl-[acyl-carrier-protein] synthase III (EC 2.3.1.180). Genes: fabH (HS1_001991, A0A7C2A400)
  malonyl-[ACP] + acetyl-CoA + H(+) = 3-oxobutanoyl-[ACP] + CO2 + CoA [RHEA:12080]
Member: 3-oxoacyl-[acyl-carrier-protein] reductase (EC 1.1.1.100). Genes: HS1_001987 (A0A7U4QLY5)
  a (3R)-hydroxyacyl-[ACP] + NADP(+) = a 3-oxoacyl-[ACP] + NADPH + H(+) [RHEA:17397]
Member: beta-ketoacyl-[acyl-carrier-protein] synthase I (EC 2.3.1.41); beta-ketoacyl-[acyl-carrier-protein] synthase II (EC 2.3.1.179). Genes: HS1_001985 (A0A7U4QLX9), HS1_002022 (A0A7U4TIB6)
  a fatty acyl-[ACP] + malonyl-[ACP] + H(+) = a 3-oxoacyl-[ACP] + holo-[ACP] + CO2 [RHEA:22836]
  (9Z)-hexadecenoyl-[ACP] + malonyl-[ACP] + H(+) = 3-oxo-(11Z)-octadecenoyl-[ACP] + holo-[ACP] + CO2 [RHEA:55040]
Other members. Genes: acpP (HS1_001356, A0A7U4TGV7), acpP (HS1_001986, A0A7V1I3E4)
